# RNA homeostasis > plastidial mRNA homeostasis

Organism: Solanum tuberosum
Source: MapMan bin assignment (Mercator4 v7, UniTato)

RNA homeostasis > plastidial mRNA homeostasis > ribonucleoprotein *(CP29) (2):
Soltu.DM.09G005750, Soltu.DM.10G021030

RNA homeostasis > plastidial mRNA homeostasis > ribonucleoprotein *(CP31) (1):
- Soltu.DM.03G025210

RNA homeostasis > plastidial mRNA homeostasis > ribonucleoprotein *(CP33a) (1):
Soltu.DM.01G002660

RNA homeostasis > plastidial mRNA homeostasis > ribonucleoprotein *(CP33b) (1):
Soltu.DM.08G022660

RNA homeostasis > plastidial mRNA homeostasis > stability factor *(HCF107) (1):
- Soltu.DM.04G005240

RNA homeostasis > plastidial mRNA homeostasis > stability factor *(HCF152) (1):
Soltu.DM.09G006500

RNA homeostasis > plastidial mRNA homeostasis > stability factor *(PPR10) (2):
Soltu.DM.01G046700, Soltu.DM.07G006620

RNA homeostasis > plastidial mRNA homeostasis > stability factor *(PPR287) (1):
- Soltu.DM.07G014320

RNA homeostasis > plastidial mRNA homeostasis > stability factor *(SVR7) (1):
- Soltu.DM.11G000240

RNA homeostasis > plastidial mRNA homeostasis > mRNA chaperone *(RLSB/BSF) (1):
Soltu.DM.04G027940

RNA homeostasis > plastidial mRNA homeostasis > stability factor *(CRP1) (1):
- Soltu.DM.08G009230

RNA homeostasis > plastidial mRNA homeostasis > mRNA chaperone *(SRRP1) (1):
Soltu.DM.09G030720

RNA homeostasis > plastidial mRNA homeostasis > mRNA chaperone *(SDP) (1):
- Soltu.DM.08G004330

RNA homeostasis > plastidial mRNA homeostasis > mRNA degradosome (4):
- Soltu.DM.02G023140
- Soltu.DM.03G024640
- Soltu.DM.06G028610
- Soltu.DM.09G019730

Identifier: 16.4
Parent bin: RNA homeostasis
Child terms with annotated genes: RNA homeostasis > plastidial mRNA homeostasis > ribonucleoprotein *(CP29) (2); RNA homeostasis > plastidial mRNA homeostasis > ribonucleoprotein *(CP31) (1); RNA homeostasis > plastidial mRNA homeostasis > ribonucleoprotein *(CP33a) (1); RNA homeostasis > plastidial mRNA homeostasis > ribonucleoprotein *(CP33b) (1); RNA homeostasis > plastidial mRNA homeostasis > stability factor *(HCF107) (1); RNA homeostasis > plastidial mRNA homeostasis > stability factor *(HCF152) (1); RNA homeostasis > plastidial mRNA homeostasis > stability factor *(PPR10) (2); RNA homeostasis > plastidial mRNA homeostasis > stability factor *(PPR287) (1); RNA homeostasis > plastidial mRNA homeostasis > stability factor *(SVR7) (1); RNA homeostasis > plastidial mRNA homeostasis > mRNA chaperone *(RLSB/BSF) (1); RNA homeostasis > plastidial mRNA homeostasis > stability factor *(CRP1) (1); RNA homeostasis > plastidial mRNA homeostasis > mRNA chaperone *(SRRP1) (1); RNA homeostasis > plastidial mRNA homeostasis > mRNA chaperone *(SDP) (1); RNA homeostasis > plastidial mRNA homeostasis > mRNA degradosome (4)
